One subsystem of EMBL GEMs Alicyclobacillus pomorum DSM 14955, a genome-scale metabolic model of Alicyclobacillus pomorum DSM 14955: 68 reactions and 64 genes.
The model file names no subsystems; reactions are grouped by the subsystem or pathway that their identifiers have in BiGG, VMH, KEGG or MetaCyc, so a group may be only a fragment of its pathway.

1. 5-dehydro-D-gluconate reductase, EC 1.1.1.69
   5-Dehydro-D-gluconate + H+ + NADPH ⇌ D-Gluconate + NADP+  (cytosol)
   Genes: WP_026965557.1

2. Gluconokinase, EC 2.7.1.12
   ATP + D-Gluconate → 6-Phospho-D-gluconate + ADP + H+  (cytosol)
   Genes: WP_051375479.1

3. N-Acetylneuraminate lyase, EC 4.1.3.3
   N-Acetylneuraminate → N-Acetyl-D-mannosamine + Pyruvate  (cytosol)

4. N-acetyl-D-mannosamine kinase, EC 2.7.1.60
   N-Acetyl-D-mannosamine + ATP → N-Acetyl-D-mannosamine 6-phosphate + ADP + H+  (cytosol)
   Genes: WP_026965266.1

5. N-acetylmannosamine 6-phosphate epimerase, EC 5.1.3.9
   N-Acetyl-D-mannosamine 6-phosphate ⇌ N-Acetyl-D-glucosamine 6-phosphate  (cytosol)
   Genes: WP_026963411.1

6. N-acetylglucosamine-6-phosphate deacetylase, EC 3.5.1.25
   N-Acetyl-D-glucosamine 6-phosphate + H2O → Acetate + D-Glucosamine 6-phosphate  (cytosol)
   Genes: WP_026965051.1

7. Glucosamine-6-phosphate deaminase, EC 3.5.99.6
   D-Glucosamine 6-phosphate + H2O → D-Fructose 6-phosphate + Ammonium  (cytosol)
   Genes: WP_026964829.1

8. Mannitol-1-phosphate 5-dehydrogenase, EC 1.1.1.17
   D-Mannitol 1-phosphate + NAD+ ⇌ D-Fructose 6-phosphate + H+ + NADH  (cytosol)
   Genes: WP_035465638.1

9. Mannose-6-phosphate isomerase, EC 5.3.1.8
   D-Mannose 6-phosphate ⇌ D-Fructose 6-phosphate  (cytosol)
   Genes: WP_051375563.1 or WP_084453462.1

10. Alcohol dehydrogenase (methanol), EC 1.1.1.244
   Methanol + NAD+ ⇌ Formaldehyde + H+ + NADH  (cytosol)
   Genes: WP_026963773.1

11. Alcohol dehydrogenase (glycerol), EC 1.1.1.72
   D-Glyceraldehyde + H+ + NADH ⇌ Glycerol + NAD+  (cytosol)
   Genes: WP_035466969.1 or WP_051375063.1

12. Glycerol kinase, EC 2.7.1.30
   ATP + Glycerol → ADP + Glycerol 3-phosphate + H+  (cytosol)
   Genes: WP_026964161.1

13. Glycerol-3-phosphate dehydrogenase (NADP), EC 1.1.1.94
   Glycerol 3-phosphate + NADP+ ⇌ Dihydroxyacetone phosphate + H+ + NADPH  (cytosol)
   Genes: WP_026965329.1

14. Tagatose-bisphosphate aldolase, EC 4.1.2.40
   D-Tagatose 1,6-biphosphate ⇌ Dihydroxyacetone phosphate + Glyceraldehyde 3-phosphate  (cytosol)

15. Alcohol dehydrogenase (butanol), EC 1.1.1, 1.1.1.-
   NAD+ + Butanol ⇌ Butanal + H+ + NADH  (cytosol)
   Genes: WP_026963773.1 or WP_035466969.1

16. Aldehyde dehydrogenase (butanal, NAD)
   Butanal + H2O + NAD+ → Butyrate (n-C4:0) + 2 H+ + NADH  (cytosol)
   Genes: WP_026963171.1

17. Allantoate amidohydrolase, EC 3.5.3.9
   Allantoate + 2 H+ + 2 H2O → CO2 + 2 Ammonium + (-)-Ureidoglycolate  (cytosol)
   Genes: WP_026963492.1

18. Altronate hydrolase, EC 4.2.1.7
   D-Altronate → 2-Dehydro-3-deoxy-D-gluconate + H2O  (cytosol)

19. 2-dehydro-3-deoxygluconokinase, EC 2.7.1.45
   2-Dehydro-3-deoxy-D-gluconate + ATP → 2-Dehydro-3-deoxy-D-gluconate 6-phosphate + ADP + H+  (cytosol)
   Genes: WP_026963516.1

20. L-fucose isomerase, EC 5.3.1.3
   D Arabinose ⇌ D-Ribulose  (cytosol)
   Genes: WP_026965375.1

21. 3,5-cyclic-nucleotide phosphodiesterase
   H2O + Cyclic diguanosine monophosphate → H+ + 5-Phosphoguanylyl(3->5)guanosine  (cytosol)
   Genes: WP_051374817.1 or WP_051374972.1 or WP_051375585.1 or WP_084453649.1 or WP_084453652.1

22. Cytidine hydrolase, EC 3.2.2.8
   Cytidine + H2O → Cytosine + D-Ribose  (cytosol)
   Genes: WP_084453763.1

23. Ribokinase, EC 2.7.1.15
   ATP + D-Ribose → ADP + H+ + Alpha-D-Ribose 5-phosphate  (cytosol)
   Genes: WP_026963241.1

24. Phosphopentomutase, EC 5.4.2, 5.4.2.2, 5.4.2.7
   Alpha-D-Ribose 1-phosphate ⇌ Alpha-D-Ribose 5-phosphate  (cytosol)
   Genes: WP_026963525.1

25. Dihydroxyacetone phosphotransferase, EC 2.7.1.121
   Dihydroxyacetone + Phosphoenolpyruvate → Dihydroxyacetone phosphate + Pyruvate  (cytosol)
   Genes: WP_026964164.1 and WP_026964296.1 and WP_026965419.1 and WP_051375553.1 and WP_084453544.1

26. 2,4-dihydroxyhept-2-ene-1,7-dioic acid aldolase, EC 4.1.2.52
   2,4-Dihydroxyhept-2-enedioate → Pyruvate + Succinic semialdehyde  (cytosol)

27. Deoxyribokinase, EC 2.7.1.15
   ATP + Deoxyribose → 2-Deoxy-D-ribose 5-phosphate + ADP + H+  (cytosol)

28. Deoxyribose-phosphate aldolase, EC 4.1.2.4
   2-Deoxy-D-ribose 5-phosphate → Acetaldehyde + Glyceraldehyde 3-phosphate  (cytosol)
   Genes: WP_035465834.1 or WP_035467361.1

29. Aldehyde dehydrogenase (acetaldehyde, NAD), EC 1.2.1.5
   Acetaldehyde + H2O + NAD+ → Acetate + 2 H+ + NADH  (cytosol)
   Genes: WP_026963171.1

30. Phosphopentomutase 2 (deoxyribose), EC 5.4.2.7
   2-Deoxy-D-ribose 1-phosphate ⇌ 2-Deoxy-D-ribose 5-phosphate  (cytosol)
   Genes: WP_026963525.1

31. Formyl-CoA Transferase, EC 2.8.3.16
   Formyl-CoA + Oxalate ⇌ Formate + Oxalyl-CoA  (cytosol)
   Genes: WP_026963158.1

32. Fructose-1-phosphate kinase, EC 2.7.1.56
   ATP + D-Fructose 1-phosphate → ADP + D-Fructose 1,6-bisphosphate + H+  (cytosol)
   Genes: WP_035465685.1

33. Galactokinase, EC 2.7.1.6
   ATP + D-Galactose ⇌ ADP + Alpha-D-Galactose 1-phosphate + H+  (cytosol)
   Genes: WP_084453455.1

34. UDPglucose--hexose-1-phosphate uridylyltransferase, EC 2.7.7.12
   Alpha-D-Galactose 1-phosphate + UDPglucose ⇌ D-Glucose 1-phosphate + UDPgalactose  (cytosol)
   Genes: WP_035465654.1

35. Phosphoglucomutase, EC 5.4.2.5
   D-Glucose 1-phosphate ⇌ D-Glucose 6-phosphate  (cytosol)
   Genes: WP_026964663.1

36. UDPglucose 4-epimerase, EC 5.1.3.2
   UDPglucose ⇌ UDPgalactose  (cytosol)
   Genes: WP_026963592.1 or WP_026965572.1 or WP_035467292.1

37. Glucuronate isomerase (D-glucuronate), EC 5.3.1.12
   D-Glucuronate ⇌ D-Fructuronate  (cytosol)

38. Mannonate oxidoreductase, EC 1.1.1.57
   D-Mannonate + NAD+ ⇌ D-Fructuronate + H+ + NADH  (cytosol)

39. Glucuronate isomerase (D-galacturonate), EC 5.3.1.12
   D-Galacturonate ⇌ D-Tagaturonate  (cytosol)

40. Tagaturonate reductase, EC 1.1.1.58
   D-Altronate + NAD+ ⇌ H+ + NADH + D-Tagaturonate  (cytosol)
   Genes: WP_035465832.1

41. 3-hydroxyadipyl-CoA dehydrogenase (NAD+), EC 1.1.1.35
   (3S)-3-Hydroxyadipyl-CoA + NAD+ ⇌ H+ + NADH + 3-Oxoadipyl-CoA  (cytosol)
   Genes: WP_084453534.1

42. Hydroxypyruvate reductase (NADH), EC 1.1.1.81
   H+ + Hydroxypyruvate + NADH → (R)-Glycerate + NAD+  (cytosol)
   Genes: WP_026963258.1

43. Ketoinositol reductase
   Myo-Inositol + NADP+ ⇌ H+ + NADPH + 2-Inosose  (cytosol)
   Genes: WP_026963409.1

44. Lactaldehyde dehydrogenase, EC 1.2.1.22
   H2O + L-Lactaldehyde + NAD+ → 2 H+ + L-Lactate + NADH  (cytosol)
   Genes: WP_026963171.1

45. Lacaldehyde reductase (S-propane-1,2-diol forming), EC 1.1.1.77
   H+ + L-Lactaldehyde + NADH ⇌ (S)-Propane-1,2-diol + NAD+  (cytosol)
   Genes: WP_035466969.1

46. Malate decarboxylating oxidoreductase (decarboxylating), EC 1.1.1.83
   D-Malate + NAD+ → CO2 + NADH + Pyruvate  (cytosol)
   Genes: WP_026964103.1 or WP_026965230.1

47. Maltodextrin glucosidase (maltoheptaose), EC 3.2.1.20
   H2O + Maltoheptaose → D-Glucose + Maltohexaose  (cytosol)
   Genes: WP_026964192.1

48. Xylose isomerase, EC 5.3.1.5
   D-Glucose ⇌ D-Fructose  (cytosol)

49. Maltodextrin glucosidase (maltohexaose), EC 3.2.1.20
   H2O + Maltohexaose → D-Glucose + Maltopentaose  (cytosol)
   Genes: WP_026964192.1

50. Maltodextrin glucosidase (maltopentaose), EC 3.2.1.74
   H2O + Maltopentaose → D-Glucose + Maltotetraose  (cytosol)
   Genes: WP_026964192.1

51. Maltodextrin glucosidase (maltotetraose)
   H2O + Maltotetraose → D-Glucose + Maltotriose  (cytosol)
   Genes: WP_026964192.1

52. Maltodextrin glucosidase (maltotriose), EC 3.2.1.20
   H2O + Maltotriose → D-Glucose + Maltose  (cytosol)
   Genes: WP_026964192.1

53. D-mannonate hydrolyase, EC 4.2.1.8
   D-Mannonate → 2-Dehydro-3-deoxy-D-gluconate + H2O  (cytosol)
   Genes: WP_026963514.1

54. Phenylacetate-CoA ligase, EC 6.2.1.30
   ATP + CoA + Phenylacetic acid → AMP + Phenylacetyl-CoA + Diphosphate  (cytosol)
   Genes: WP_026964214.1 or WP_026965783.1

55. Phosphofructokinase, EC 2.7.1.56
   ATP + D-Tagatose 6-phosphate → ADP + H+ + D-Tagatose 1,6-biphosphate  (cytosol)
   Genes: WP_035465685.1 or WP_035466405.1

56. Phosphoglycolate phosphatase, EC 3.1.3.18
   2-Phosphoglycolate + H2O → Glycolate + Phosphate  (cytosol)
   Genes: WP_026965226.1 or WP_051375435.1 or WP_084453370.1 or WP_084453822.1

57. Phosphomannomutase, EC 5.4.2.8
   D-Mannose 1-phosphate ⇌ D-Mannose 6-phosphate  (cytosol)
   Genes: WP_026963170.1 or WP_026963756.1 or WP_084453462.1

58. Mannose 6-phosphate phosphatase
   H2O + D-Mannose 6-phosphate → D-Mannose + Phosphate  (cytosol)
   Genes: WP_035465956.1

59. Hexokinase (D-mannose:ATP), EC 2.7.1.7
   ATP + D-Mannose → ADP + H+ + D-Mannose 6-phosphate  (cytosol)

60. Pyruvate synthase
   2-Oxobutanoate + CoA + Ferredoxin (oxidized form 4:2) ⇌ CO2 + H+ + Propanoyl-CoA + Ferredoxin (reduced form 4:2)  (cytosol)

61. 4-methyl-2-oxopentaoate dehydrogenase (ferredoxin)
   4-Methyl-2-oxopentanoate + CoA + Ferredoxin (oxidized form 4:2) ⇌ CO2 + H+ + Isovaleryl-CoA + Ferredoxin (reduced form 4:2)  (cytosol)

62. Propanoyl-CoA: succinate CoA-transferase, EC 2.8.3.1
   Propanoyl-CoA + Succinate → Propionate (n-C3:0) + Succinyl-CoA  (cytosol)
   Genes: WP_026963544.1

63. Methylmalonyl-CoA mutase, EC 5.4.99.2
   Succinyl-CoA → (R)-Methylmalonyl-CoA  (cytosol)
   Genes: WP_026963686.1 or (WP_026963908.1 and WP_026963909.1)

64. Methylmalonyl-CoA epimerase, EC 5.1.99.1
   (R)-Methylmalonyl-CoA ⇌ (S)-Methylmalonyl-CoA  (cytosol)
   Genes: WP_084453384.1

65. Methylmalonyl-CoA decarboxylase, EC 4.1.1.9
   H+ + (S)-Methylmalonyl-CoA → CO2 + Propanoyl-CoA  (cytosol)

66. Sucrose hydrolyzing enzyme, EC 3.2.1.48
   H2O + Sucrose → D-Fructose + D-Glucose  (cytosol)
   Genes: WP_026964192.1

67. Trehalose-6-phosphate hydrolase, EC 3.2.1.93
   H2O + Alpha,alpha'-Trehalose 6-phosphate → D-Glucose 6-phosphate + D-Glucose  (cytosol)
   Genes: WP_026964192.1

68. Uridine hydrolase, EC 3.2.2.3
   H2O + Uridine → D-Ribose + Uracil  (cytosol)
   Genes: WP_084453763.1

Genes: WP_026965557.1, WP_026965051.1, WP_026963773.1, WP_035466969.1, WP_051375063.1, WP_026963171.1, WP_026963492.1, WP_026963411.1, WP_026965266.1, WP_026965375.1, WP_051374817.1, WP_051374972.1, WP_051375585.1, WP_084453649.1, WP_084453652.1, WP_084453763.1, WP_026963516.1, WP_026964164.1, WP_026964296.1, WP_026965419.1, WP_051375553.1, WP_084453544.1, WP_035465834.1, WP_035467361.1, WP_026963158.1, WP_035465685.1, WP_026965329.1, WP_026964829.1, WP_084453455.1, WP_026964161.1, WP_051375479.1, WP_084453534.1, WP_026963258.1, WP_026963409.1, WP_035465638.1, WP_026964103.1, WP_026965230.1, WP_051375563.1, WP_084453462.1, WP_026964192.1, WP_084453384.1, WP_026963686.1, WP_026963908.1, WP_026963909.1, WP_035465956.1, WP_026963514.1, WP_026964214.1, WP_026965783.1, WP_035466405.1, WP_026965226.1, WP_051375435.1, WP_084453370.1, WP_084453822.1, WP_026964663.1, WP_026963170.1, WP_026963756.1, WP_026963544.1, WP_026963525.1, WP_026963241.1, WP_035465832.1, WP_026963592.1, WP_026965572.1, WP_035467292.1, WP_035465654.1

Subsystem: Alternate Carbon Metabolism